Tetrahydrofolate biosynthesis in Aquimarina amphilecti

Class: Cofactor biosynthesis. Proteins placed by automatic annotation (unreviewed entries).

Sub-pathway: 2-amino-4-hydroxy-6-hydroxymethyl-7,8-dihydropteridine diphosphate from 7,8-dihydroneopterin triphosphate
Step 3 of 4: dihydroneopterin aldolase (EC 4.1.2.25). Genes: SAMN04487910_1131 (A0A1H7JX63)
  7,8-dihydroneopterin = 6-hydroxymethyl-7,8-dihydropterin + glycolaldehyde [RHEA:10540]

Sub-pathway: 7,8-dihydrofolate from 2-amino-4-hydroxy-6-hydroxymethyl-7,8-dihydropteridine diphosphate and 4-aminobenzoate
Step 1 of 2: dihydropteroate synthase (EC 2.5.1.15). Genes: SAMN04487910_3743 (A0A1H7UHV8)
  (7,8-dihydropterin-6-yl)methyl diphosphate + 4-aminobenzoate = 7,8-dihydropteroate + diphosphate [RHEA:19949]

Not placed at a step:
Other members. Genes: SAMN04487910_1880 (A0A1H7MXD6), SAMN04487910_1936 (A0A1H7N3P6)
